Organism: Chenopodium quinoa. Proteins placed by automatic annotation (unreviewed entries).

Member: ribonucleoside-diphosphate reductase (EC 1.17.4.1). Genes: AUR62003634 (A0A803KX76)
  a 2'-deoxyribonucleoside 5'-diphosphate + [thioredoxin]-disulfide + H2O = a ribonucleoside 5'-diphosphate + [thioredoxin]-dithiol [RHEA:23252]

Pathway: DNA replication (genetic information processing) in Chenopodium quinoa.
